MapMan bin: Nutrient uptake > nitrogen assimilation > nitrate assimilation > nitrate reductase
Species: Schrenkiella parvula
Database: MapMan bin assignment (PLAZA 5.0)
Identifier: 25.1.3.1
Parent bin: Nutrient uptake > nitrogen assimilation > nitrate assimilation

Genes assigned to this bin (2):
- Sp1g31260
- Sp5g32930
